DTDP-L-rhamnose biosynthesis in Streptococcus oralis subsp. dentisani

Class: Carbohydrate biosynthesis. Proteins placed by automatic annotation (unreviewed entries).

Other members. Genes: rfbD (CYK16_01535, A0A2I1UG89)
